Pathway: Biotin metabolism - Anser brachyrhynchus (Pink-footed goose)
KEGG pathway abrc00780
Organism: Anser brachyrhynchus (Pink-footed goose)
Projected from a reference pathway through KEGG orthologs, so not all of it need apply to this organism.
Only part of this genome's gene assignments is listed here.
Class: Metabolism > Metabolism of cofactors and vitamins

Reactions:
* Malonyl-[acp] methyl ester => 3-Ketoglutaryl-[acp] methyl ester. Malonyl-[acp] methyl ester + Malonyl-[acyl-carrier protein] <=> 3-Ketoglutaryl-[acp] methyl ester + CO2 + Acyl-carrier protein (R10115, EC 2.3.1.179). Catalysed by 3-oxoacyl-[acyl-carrier-protein] synthase II: OXSM (308189283).
* Glutaryl-[acp] methyl ester => 3-Ketopimeloyl-[acp] methyl ester. Glutaryl-[acp] methyl ester + Malonyl-[acyl-carrier protein] <=> 3-Ketopimeloyl-[acp] methyl ester + CO2 + Acyl-carrier protein (R10119, EC 2.3.1.179). Catalysed by 3-oxoacyl-[acyl-carrier-protein] synthase II: OXSM.
* Biotin => Biotinyl-5'-AMP. ATP + Biotin <=> Diphosphate + Biotinyl-5'-AMP (R01074, EC 6.3.4.10, 6.3.4.11, 6.3.4.15, 6.3.4.9). Catalysed by biotin---protein ligase: HLCS (308199144).
* Biotinyl-5'-AMP => Holo-[carboxylase]. Biotinyl-5'-AMP + Apo-[carboxylase] <=> AMP + Holo-[carboxylase] (R05145, EC 6.3.4.10, 6.3.4.11, 6.3.4.15, 6.3.4.9). Catalysed by biotin---protein ligase: HLCS.
* Biocytin => L-Lysine + Biotin. Biocytin + H2O <=> Biotin + L-Lysine (R01077, EC 3.5.1.12). Catalysed by biotinidase: BTD (308189557).
